Fatty acid biosynthesis in Aliterella atlantica CENA595

Class: Lipid metabolism. Proteins placed by automatic annotation (unreviewed entries).

Member: beta-ketoacyl-[acyl-carrier-protein] synthase III (EC 2.3.1.180); branched-chain beta-ketoacyl-[acyl-carrier-protein] synthase (EC 2.3.1.300). Genes: fabH (UH38_04965, A0A0D9A0A5)
  malonyl-[ACP] + acetyl-CoA + H(+) = 3-oxobutanoyl-[ACP] + CO2 + CoA [RHEA:12080]
  2-methylpropanoyl-CoA + malonyl-[ACP] + H(+) = 4-methyl-3-oxopentanoyl-[ACP] + CO2 + CoA [RHEA:42268]
  3-methylbutanoyl-CoA + malonyl-[ACP] + H(+) = 5-methyl-3-oxohexanoyl-[ACP] + CO2 + CoA [RHEA:42272]
  (2S)-2-methylbutanoyl-CoA + malonyl-[ACP] + H(+) = (4S)-4-methyl-3-oxohexanoyl-[ACP] + CO2 + CoA [RHEA:42276]
Member: 3-oxoacyl-[acyl-carrier-protein] reductase (EC 1.1.1.100). Genes: UH38_06925 (A0A0D8ZVR9)
  a (3R)-hydroxyacyl-[ACP] + NADP(+) = a 3-oxoacyl-[ACP] + NADPH + H(+) [RHEA:17397]
Member: beta-ketoacyl-[acyl-carrier-protein] synthase I (EC 2.3.1.41); beta-ketoacyl-[acyl-carrier-protein] synthase II (EC 2.3.1.179). Genes: UH38_02935 (A0A0D8ZXB7)
  a fatty acyl-[ACP] + malonyl-[ACP] + H(+) = a 3-oxoacyl-[ACP] + holo-[ACP] + CO2 [RHEA:22836]
  (9Z)-hexadecenoyl-[ACP] + malonyl-[ACP] + H(+) = 3-oxo-(11Z)-octadecenoyl-[ACP] + holo-[ACP] + CO2 [RHEA:55040]
Other members. Genes: acpP (UH38_07370, A0A0D8ZV78), acpP (UH38_05635, A0A0D8ZVG2), acpP (UH38_02940, A0A0D8ZW87), UH38_03160 (A0A0D8ZWB7)
